Organism: Marchantia polymorpha
Source: MapMan bin assignment (PLAZA 5.0)

Genes assigned to this bin (1):
- Mapoly0002s0305

MapMan bin: RNA processing > RNA surveillance > mRNA deadenylation-dependent decay > mRNA decapping complex > regulatory component DCP1
Identifier: 16.4.2.2.1
Parent bin: RNA processing > RNA surveillance > mRNA deadenylation-dependent decay > mRNA decapping complex
